# Cytoskeleton organisation > actin and tubulin folding > post-CCT Tubulin folding pathway > TFC tubulin folding cofactors > cofactor (TFC-E)

Organism: Oryza alta
Source: MapMan bin assignment (PLAZA 5.0)

Genes assigned to this bin (5):
- GWHGAZTO017023
- GWHGAZTO017024
- GWHGAZTO032350
- GWHGAZTO032351
- GWHGAZTO081416

Identifier: 20.3.3.1.5
Parent bin: Cytoskeleton organisation > actin and tubulin folding > post-CCT Tubulin folding pathway > TFC tubulin folding cofactors
